Photosynthesis > photophosphorylation > photosystem II > photosynthetic acclimation > non-photochemical quenching (NPQ) > qE/qZ-type quenching > xanthophyll cycle > violaxanthin de-epoxidase (VDE)
Secale cereale, MapMan bin assignment (PLAZA 5.0)

Identifier: 1.1.1.5.3.1.2.1
Parent bin: Photosynthesis > photophosphorylation > photosystem II > photosynthetic acclimation > non-photochemical quenching (NPQ) > qE/qZ-type quenching > xanthophyll cycle

Genes assigned to this bin (1):
- GWHGASIY008610
